Pathway: Biotin metabolism - Mannheimia pernigra 17CN0883
KEGG pathway mpeg00780
Organism: Mannheimia pernigra 17CN0883 (Prokaryotes > Bacteria > other Gammaproteobacteria > Mannheimia)
Projected from a reference pathway through KEGG orthologs, so not all of it need apply to this organism.
Class: Metabolism > Metabolism of cofactors and vitamins

[Pimeloyl-ACP biosynthesis, BioC-BioH pathway, malonyl-ACP => pimeloyl-ACP (module M00572, partly present)]
(1) Malonyl-[acyl-carrier protein] => Malonyl-[acp] methyl ester. Reaction R09543. No gene is listed for this step.
(2) Malonyl-[acp] methyl ester => 3-Ketoglutaryl-[acp] methyl ester. Malonyl-[acp] methyl ester + Malonyl-[acyl-carrier protein] <=> 3-Ketoglutaryl-[acp] methyl ester + CO2 + Acyl-carrier protein (R10115, EC 2.3.1.41). Catalysed by 3-oxoacyl-[acyl-carrier-protein] synthase I: fabB (HV560_05105).
(3) 3-Ketoglutaryl-[acp] methyl ester => 3-Hydroxyglutaryl-[acp] methyl ester. 3-Ketoglutaryl-[acp] methyl ester + NADPH + H+ <=> 3-Hydroxyglutaryl-[acp] methyl ester + NADP+ (R10116, EC 1.1.1.100). Catalysed by 3-oxoacyl-[acyl-carrier protein] reductase: fabG (HV560_00780).
(4) 3-Hydroxyglutaryl-[acp] methyl ester => Enoylglutaryl-[acp] methyl ester. 3-Hydroxyglutaryl-[acp] methyl ester <=> Enoylglutaryl-[acp] methyl ester + H2O (R10117, EC 4.2.1.59). Catalysed by 3-hydroxyacyl-[acyl-carrier-protein] dehydratase: fabZ (HV560_06745).
(5) Enoylglutaryl-[acp] methyl ester => Glutaryl-[acp] methyl ester. Enoylglutaryl-[acp] methyl ester + NADPH + H+ <=> Glutaryl-[acp] methyl ester + NADP+ (R10118, EC 1.3.1.10). Catalysed by enoyl-[acyl-carrier protein] reductase I: HV560_07670.
(6) Glutaryl-[acp] methyl ester => 3-Ketopimeloyl-[acp] methyl ester. Glutaryl-[acp] methyl ester + Malonyl-[acyl-carrier protein] <=> 3-Ketopimeloyl-[acp] methyl ester + CO2 + Acyl-carrier protein (R10119, EC 2.3.1.41). Catalysed by 3-oxoacyl-[acyl-carrier-protein] synthase I: fabB.
(7) 3-Ketopimeloyl-[acp] methyl ester => 3-Hydroxypimeloyl-[acp] methyl ester. 3-Ketopimeloyl-[acp] methyl ester + NADPH + H+ <=> 3-Hydroxypimeloyl-[acp] methyl ester + NADP+ (R10120, EC 1.1.1.100). Catalysed by 3-oxoacyl-[acyl-carrier protein] reductase: fabG.
(8) 3-Hydroxypimeloyl-[acp] methyl ester => Enoylpimeloyl-[acp] methyl ester. 3-Hydroxypimeloyl-[acp] methyl ester <=> Enoylpimeloyl-[acp] methyl ester + H2O (R10121, EC 4.2.1.59). Catalysed by 3-hydroxyacyl-[acyl-carrier-protein] dehydratase: fabZ.
(9) Enoylpimeloyl-[acp] methyl ester => Pimeloyl-[acyl-carrier protein] methyl ester. Enoylpimeloyl-[acp] methyl ester + NADPH + H+ <=> Pimeloyl-[acyl-carrier protein] methyl ester + NADP+ (R10122, EC 1.3.1.10). Catalysed by enoyl-[acyl-carrier protein] reductase I: HV560_07670.
(10) Pimeloyl-[acyl-carrier protein] methyl ester => Pimeloyl-[acyl-carrier protein]. Reaction R09725. No gene is listed for this step.

[Further reactions]
  7,8-Diaminononanoate => Dethiobiotin. ATP + 7,8-Diaminononanoate + CO2 <=> ADP + Orthophosphate + Dethiobiotin (R03182, EC 6.3.3.3). Catalysed by dethiobiotin synthetase: bioD (HV560_07475).
  Dethiobiotin => Biotin. Dethiobiotin + Sulfur donor + 2 S-Adenosyl-L-methionine + 2 e- + 2 H+ <=> Biotin + 2 L-Methionine + 2 5'-Deoxyadenosine (R01078, EC 2.8.1.6). Catalysed by biotin synthase: bioB (HV560_06840).
  8-Amino-7-(carboxyamino)nonanoate => Dethiobiotin. 8-Amino-7-(carboxyamino)nonanoate + ATP <=> Dethiobiotin + ADP + Orthophosphate (R12934, EC 6.3.3.3). Catalysed by dethiobiotin synthetase: bioD.
  Biotin => Biotinyl-5'-AMP. ATP + Biotin <=> Diphosphate + Biotinyl-5'-AMP (R01074, EC 6.3.4.15). Catalysed by BirA family transcriptional regulator, biotin operon repressor / biotin---[acetyl-CoA-carboxylase] ligase: HV560_01125.
  Biotinyl-5'-AMP => Holo-[carboxylase]. Biotinyl-5'-AMP + Apo-[carboxylase] <=> AMP + Holo-[carboxylase] (R05145, EC 6.3.4.15). Catalysed by BirA family transcriptional regulator, biotin operon repressor / biotin---[acetyl-CoA-carboxylase] ligase: HV560_01125.
